L-isoleucine biosynthesis in Microbulbifer rhizosphaerae

Class: Amino-acid biosynthesis. Proteins placed by automatic annotation (unreviewed entries).

Sub-pathway: 2-oxobutanoate from L-threonine
Step 1 of 1: threonine ammonia-lyase (EC 4.3.1.19). Genes: ilvA (FHS09_002963, A0A7W4WD91)
  L-threonine = 2-oxobutanoate + NH4(+) [RHEA:22108]

Sub-pathway: L-isoleucine from 2-oxobutanoate
Step 1 of 4: acetolactate synthase (EC 2.2.1.6). Genes: FHS09_003865 (A0A7W4ZAN0), FHS09_003864 (A0A7W4ZAP7)
  2 pyruvate + H(+) = (2S)-2-acetolactate + CO2 [RHEA:25249]
Step 2 of 4: ketol-acid reductoisomerase (NADP(+)) (EC 1.1.1.86); ketol-acid reductoisomerase [NAD(P)(+)] (EC 1.1.1.383). Genes: ilvC (FHS09_003863, A0A7W4ZAX5)
  (2R)-2,3-dihydroxy-3-methylbutanoate + NADP(+) = (2S)-2-acetolactate + NADPH + H(+) [RHEA:22068]
  (2R,3R)-2,3-dihydroxy-3-methylpentanoate + NADP(+) = (S)-2-ethyl-2-hydroxy-3-oxobutanoate + NADPH + H(+) [RHEA:13493]
Step 3 of 4: dihydroxy-acid dehydratase (EC 4.2.1.9). Genes: ilvD (FHS09_002927, A0A7W4Z9Q5)
  (2R)-2,3-dihydroxy-3-methylbutanoate = 3-methyl-2-oxobutanoate + H2O [RHEA:24809]
  (2R,3R)-2,3-dihydroxy-3-methylpentanoate = (S)-3-methyl-2-oxopentanoate + H2O [RHEA:27694]
Step 4 of 4: branched-chain-amino-acid transaminase (EC 2.6.1.42). Genes: ilvE (FHS09_002920, A0A7W4WEI4)
  L-leucine + 2-oxoglutarate = 4-methyl-2-oxopentanoate + L-glutamate [RHEA:18321]
  L-valine + 2-oxoglutarate = 3-methyl-2-oxobutanoate + L-glutamate [RHEA:24813]
  L-isoleucine + 2-oxoglutarate = (S)-3-methyl-2-oxopentanoate + L-glutamate [RHEA:24801]
Step 4 of 4: branched-chain-amino-acid transaminase (EC 2.6.1.42). Genes: FHS09_003127 (A0A7W4WDL4)
  L-isoleucine + 2-oxoglutarate = (S)-3-methyl-2-oxopentanoate + L-glutamate [RHEA:24801]
  L-valine + 2-oxoglutarate = 3-methyl-2-oxobutanoate + L-glutamate [RHEA:24813]
  L-leucine + 2-oxoglutarate = 4-methyl-2-oxopentanoate + L-glutamate [RHEA:18321]
